A KEGG organism pathway
Organism: Cycloclasticus sp. P1 (Prokaryotes > Bacteria > other Gammaproteobacteria > Cycloclasticus)
Genes are placed on KEGG's reference pathway by orthology. The organism may not use every step.

## Reaction sequence 1 (genes listed for only part of it)
1. Acetyl-CoA => Pyruvate. Reaction R01196 or R10866. No gene is listed for this step.
2. Pyruvate => Phosphoenolpyruvate. ATP + Pyruvate + H2O <=> AMP + Phosphoenolpyruvate + Orthophosphate (R00199, EC 2.7.9.2). Catalysed by pyruvate, water dikinase: ppsA (Q91_1511).
3. Phosphoenolpyruvate => Oxaloacetate. Reaction R00345. No gene is listed for this step.
4. Oxaloacetate => (S)-Malate. (S)-Malate + NAD+ <=> Oxaloacetate + NADH + H+ (R00342, EC 1.1.1.37). Catalysed by malate dehydrogenase: mdh (Q91_1444).
5. (S)-Malate <=> Fumarate. (S)-Malate <=> Fumarate + H2O (R01082, EC 4.2.1.2). Catalysed by fumarate hydratase, class I: Q91_1428.
6. Fumarate <=> Succinate. Quinone + Succinate <=> Hydroquinone + Fumarate (R02164, EC 1.3.5.1). Catalysed by succinate dehydrogenase flavoprotein subunit: sdhA (Q91_1064), Q91_0872; succinate dehydrogenase iron-sulfur subunit: sdhB (Q91_1065); succinate dehydrogenase cytochrome b subunit: Q91_1062; succinate dehydrogenase membrane anchor subunit: Q91_1063.
7. Succinate => Succinyl-CoA. ATP + Succinate + CoA <=> ADP + Orthophosphate + Succinyl-CoA (R00405, EC 6.2.1.5). Catalysed by succinyl-CoA synthetase alpha subunit: Q91_0297; succinyl-CoA synthetase beta subunit: sucC (Q91_0296).
8. Succinyl-CoA => 2-Oxoglutarate. Reaction R01197. No gene is listed for this step.
9. 2-Oxoglutarate => Isocitrate. Isocitrate + NADP+ <=> 2-Oxoglutarate + CO2 + NADPH + H+ (R00267, EC 1.1.1.42). Catalysed by isocitrate dehydrogenase: Q91_1570.
10. Isocitrate => cis-Aconitate. Isocitrate <=> cis-Aconitate + H2O (R01900, EC 4.2.1.3). Catalysed by aconitate hydratase 2 / 2-methylisocitrate dehydratase: Q91_1092.
11. cis-Aconitate => Citrate. Citrate <=> cis-Aconitate + H2O (R01325, EC 4.2.1.3). Catalysed by aconitate hydratase 2 / 2-methylisocitrate dehydratase: Q91_1092.
12. Citrate => (3S)-Citryl-CoA. Reaction R01322. No gene is listed for this step.
13. (3S)-Citryl-CoA => Oxaloacetate + Acetyl-CoA. Reaction R00354. No gene is listed for this step.

## Further reactions
  Acetyl-CoA => Malonyl-CoA. ATP + Acetyl-CoA + HCO3- <=> ADP + Orthophosphate + Malonyl-CoA (R00742, EC 6.4.1.2). Catalysed by acetyl-CoA carboxylase, biotin carboxylase subunit: Q91_1854; acetyl-CoA carboxylase carboxyl transferase subunit alpha: Q91_1026; acetyl-CoA carboxylase carboxyl transferase subunit beta: accD (Q91_1084); acetyl-CoA carboxylase biotin carboxyl carrier protein: accB2 (Q91_1853).
  Acetoacetyl-CoA => Acetyl-CoA. 2 Acetyl-CoA <=> CoA + Acetoacetyl-CoA (R00238, EC 2.3.1.9). Catalysed by acetyl-CoA C-acetyltransferase: Q91_1233, Q91_0417.
  5,10-Methylenetetrahydrofolate => 5-Methyltetrahydrofolate. 5-Methyltetrahydrofolate + NAD+ <=> 5,10-Methylenetetrahydrofolate + NADH + H+ (R07168, EC 1.5.1.54). Catalysed by methylenetetrahydrofolate reductase (NADH): Q91_2158.
  Acetate => Acetyl-CoA. ATP + Acetate + CoA <=> AMP + Diphosphate + Acetyl-CoA (R00235, EC 6.2.1.1). Catalysed by acetyl-CoA synthetase: Q91_0559.

The pathway described above: Carbon fixation pathways in prokaryotes - Cycloclasticus sp. P1
KEGG pathway cyq00720
Class: Metabolism > Energy metabolism

Carbon fixation is an important pathway for autotrophs living in various environments. Plants and cyanobacteria fix CO2 as organic compounds using solar energy mainly by the reductive pentose phosphate cycle (also called Calvin cycle, Calvin-Benson cycle, or Calvin-Benson-Bassham cycle). There are, at least, five additional carbon fixation pathways known to exist in autotrophic bacteria and archaea, which differ in reducing compounds, energy source, and oxygen sensitivity of enzymes. (i) The reductive citric acid cycle (Arnon-Buchanan cycle) is found in microaerophiles and anaerobes, such as green sulfur bacteria. In one complete turn of this cycle, four molecules of CO2 are fixed by the enzymes that are sensitive to oxygen, resulting in the production of one molecule of oxaloacetate, which is itself an intermediate of the cycle. (ii) The reductive acetyl-CoA pathway (Wood-Ljungdahl pathway) is found in strictly anaerobic bacteria and archaea (Proteobacteria, Planctomycetes, Spirochaetes, and Euryarchaeota), some of which are methane-forming. A bifunctional enzyme, carbon monoxide dehydrogenase/acetyl-CoA synthase, catalyzes the reactions from CO2 to CO and from CO2 to a methyl group, and then to generate acetyl-CoA. (iii) The 3-hydroxypropionate bicycle is found in some green non-sulphur bacteria of the family Chloroflexaceae. In one complete turn of this bicycle, three molecules of bicarbonate are converted into one molecule of pyruvate. In addition, this bicycle provides the secondary benefit of useful intermediates for biosynthesis: acetyl-CoA, glyoxylate, and succinyl-CoA. (iv) The hydroxypropionate-hydroxybutyrate cycle is found in aerobic Crenarchaeota, Acidianus, Metallosphaera, and Sulfolobales. Some of the intermediates and the carboxylation reactions are the same as in the 3-hydroxypropionate bicycle. One complete turn of this cycle generates two molecules of acetyl-CoA, one of which is reutilized in the the cycle and the other is removed for cell material biosynthesis. (v) The dicarboxylate-hydroxybutyrate cycle was named after its intermediates: succinate (a kind of dicarboxylate) and hydroxybutyrate. This cycle has been found only in Ignicoccus hospitals, a strictly anaerobic hyperthermophilic archaea. Recent genome study suggests that this cycle may exist in Desulfurococcales (to which Ignicoccus belongs) and Thermoproteales (a taxon close to the origin of archaea). The first half of the cycle, from acetyl-CoA to succinate-CoA, corresponds to the reductive citric acid cycle and the latter half of the cycle, from succinate-CoA to two molecules of acetyl-CoA, corresponds to the hydroxypropionate-hydroxybutyrate cycle.
